One subsystem of EMBL GEMs Psychroserpens burtonensis DSM 12212, a genome-scale metabolic model of Psychroserpens burtonensis DSM 12212: 3 reactions and 1 gene.
The model file names no subsystems; reactions are grouped by the subsystem or pathway that their identifiers have in BiGG, VMH, KEGG or MetaCyc, so a group may be only a fragment of its pathway.

reaction | equation | compartment | EC | gene rule | PMID
Formate Dehydrogenase (ferrocytochrome c6) (periplasm) | Formate [cytosol] + 2 Ferricytochrome c6 [periplasm] → CO2 [cytosol] + H+ [cytosol] + 2 Ferrocytochrome c6 [periplasm] | several | - | - | -
Glycolate oxidase | Glycolate + O2 → Glyoxylate + Hydrogen peroxide | cytosol | 1.1.3.15 | - | -
Glyoxylate oxidase | Glyoxylate + H2O + NAD+ → 2 H+ + NADH + Oxalate | cytosol | - | WP_028871698.1 | -

Subsystem: Glyoxylate and dicarboxylate metabolism